Tricarboxylic acid cycle in Setaria viridis

Class: Carbohydrate metabolism. Proteins placed by automatic annotation (unreviewed entries).

Sub-pathway: succinate from succinyl-CoA (ligase route)
Step 1 of 1: succinate--CoA ligase (ADP-forming) (EC 6.2.1.5). Genes: SEVIR_2G377700v2 (A0A4U6W4D0), SEVIR_1G243300v2 (A0A4U6WCK9)
  succinate + ATP + CoA = succinyl-CoA + ADP + phosphate [RHEA:17661]

Sub-pathway: fumarate from succinate (eukaryal route)
Step 1 of 1: succinate dehydrogenase (EC 1.3.5.1). Genes: SEVIR_9G070500v2 (A0A4U6SSS3), SEVIR_6G081800v2 (A0A4U6U348), SEVIR_6G009900v2 (A0A4U6UCN2), SEVIR_2G196500v2 (A0A4U6VV14)
  a quinone + succinate = fumarate + a quinol [RHEA:40523]
